Organism: Chromobacterium violaceum ATCC 12472, genome GCF_000007705.1 (Betaproteobacteria); 4 of 4 orthologous groups of one pathway present.

- SerA, Phosphoglycerate dehydrogenase (COG0111; EC 1.1.1.95): CV_RS08455 (WP_011135276.1, 308 aa)
  (2R)-3-phosphoglycerate + NAD(+) = 3-phosphooxypyruvate + NADH + H(+)
- SerC, Phosphoserine aminotransferase (COG1932; EC 2.6.1.52): CV_RS11260 (WP_011135848.1, 362 aa)
  (1) O-phospho-L-serine + 2-oxoglutarate = 3-phosphooxypyruvate + L-glutamate. (2) 4-(phosphooxy)-L-threonine + 2-oxoglutarate = (R)-3-hydroxy-2-oxo-4-phosphooxybutanoate + L-glutamate
- SerB, Phosphoserine phosphatase (COG0560; EC 3.1.3.3): CV_RS17330 (WP_043596603.1, 282 aa), CV_RS17885 (WP_011137160.1, 230 aa)
  (1) O-phospho-L-serine + H2O = L-serine + phosphate. (2) O-phospho-D-serine + H2O = D-serine + phosphate
- GlyA, Glycine/serine hydroxymethyltransferase (COG0112; EC 2.1.2.1): CV_RS06230 (WP_011134840.1, 415 aa)
  (6R)-5,10-methylene-5,6,7,8-tetrahydrofolate + glycine + H2O = (6S)-5,6,7,8-tetrahydrofolate + L-serine

Pathway or system: Serine biosynthesis.
